Riboflavin biosynthesis in Enterococcus ureilyticus

Class: Cofactor biosynthesis. Proteins placed by automatic annotation (unreviewed entries).

Sub-pathway: 2-hydroxy-3-oxobutyl phosphate from D-ribulose 5-phosphate
Step 1 of 1: 3,4-dihydroxy-2-butanone-4-phosphate synthase (EC 4.1.99.12); GTP cyclohydrolase II (EC 3.5.4.25). Genes: ribA (BCR24_15090, A0A1E5HC48)
  D-ribulose 5-phosphate = (2S)-2-hydroxy-3-oxobutyl phosphate + formate + H(+) [RHEA:18457]
  GTP + 4 H2O = 2,5-diamino-6-hydroxy-4-(5-phosphoribosylamino)-pyrimidine + formate + 2 phosphate + 3 H(+) [RHEA:23704]

Sub-pathway: 5-amino-6-(D-ribitylamino)uracil from GTP
Step 2 of 4: diaminohydroxyphosphoribosylaminopyrimidine deaminase (EC 3.5.4.26); 5-amino-6-(5-phosphoribosylamino)uracil reductase (EC 1.1.1.193). Genes: BCR24_15100 (A0A1E5HC74)
  2,5-diamino-6-hydroxy-4-(5-phosphoribosylamino)-pyrimidine + H2O + H(+) = 5-amino-6-(5-phospho-D-ribosylamino)uracil + NH4(+) [RHEA:21868]
  5-amino-6-(5-phospho-D-ribitylamino)uracil + NADP(+) = 5-amino-6-(5-phospho-D-ribosylamino)uracil + NADPH + H(+) [RHEA:17845]

Sub-pathway: riboflavin from 2-hydroxy-3-oxobutyl phosphate and 5-amino-6-(D-ribitylamino)uracil
Step 1 of 2: 6,7-dimethyl-8-ribityllumazine synthase (EC 2.5.1.78). Genes: ribH (BCR24_15085, A0A1E5HC49)
  (2S)-2-hydroxy-3-oxobutyl phosphate + 5-amino-6-(D-ribitylamino)uracil = 6,7-dimethyl-8-(1-D-ribityl)lumazine + phosphate + 2 H2O + H(+) [RHEA:26152]
